Acarbose and validamycin biosynthesis - Psychrobacter cryohalolentis
KEGG pathway pcr00525
Organism: Psychrobacter cryohalolentis (Prokaryotes > Bacteria > other Gammaproteobacteria > Psychrobacter)
Derived from the reference map by orthology, which does not show that the pathway is active here.
Class: Metabolism > Biosynthesis of other secondary metabolites

Reactions:
- D-Glucose 1-phosphate => dTDP-glucose. dTTP + D-Glucose 1-phosphate <=> Diphosphate + dTDP-glucose (R02328, EC 2.7.7.24). Catalysed by glucose-1-phosphate thymidylyltransferase: Pcryo_0625.
- dTDP-glucose => dTDP-4-oxo-6-deoxy-D-glucose. dTDP-glucose <=> dTDP-4-oxo-6-deoxy-D-glucose + H2O (R06513, EC 4.2.1.46). Catalysed by dTDP-glucose 4,6-dehydratase: Pcryo_0624.
